Pathway: RNA degradation - Streptomyces yunnanensis
KEGG pathway syun03018
Organism: Streptomyces yunnanensis (Prokaryotes > Bacteria > Actinomycetota > Streptomyces)
Derived from the reference map by orthology, which does not show that the pathway is active here.
Class: Genetic Information Processing > Folding, sorting and degradation

Genes:
MOV08_27410: Rne/Rng family ribonuclease [K08300; EC 3.1.26.12]
eno (MOV08_25175): phosphopyruvate hydratase [K01689; EC 4.2.1.11]
MOV08_12925: polyribonucleotide nucleotidyltransferase [K00962; EC 2.7.7.8]
MOV08_12515: DEAD/DEAH box helicase [K03654; EC 5.6.2.4]
recQ (MOV08_24335): DNA helicase RecQ [K03654; EC 5.6.2.4]
rho (MOV08_14660): transcription termination factor Rho [K03628]
MOV08_12885: ribonuclease J [K12574; EC 3.1.-.-]
dnaK (MOV08_04055): molecular chaperone DnaK [K04043]
dnaK (MOV08_22430): molecular chaperone DnaK [K04043]
groL (MOV08_18055): chaperonin GroEL [K04077; EC 5.6.1.7]
groL (MOV08_23950): chaperonin GroEL [K04077; EC 5.6.1.7]
MOV08_18325: RNA degradosome polyphosphate kinase [K00937; EC 2.7.4.1]
ppk2 (MOV08_01365): polyphosphate kinase 2 [K22468; EC 2.7.4.34]
MOV08_21360: CCA tRNA nucleotidyltransferase [K00974; EC 2.7.7.72, 3.1.3.-, 3.1.4.-]
